# Chromatin organisation > DNA methylation > ROS1-mediated DNA demethylation > ROS1-recruitment complex > component IDM1

Organism: Musa acuminata
Source: MapMan bin assignment (PLAZA 5.0)

Genes assigned to this bin (2):
- Ma06_g27230
- Ma11_g13470

Identifier: 12.5.3.2.2
Parent bin: Chromatin organisation > DNA methylation > ROS1-mediated DNA demethylation > ROS1-recruitment complex
